Galactose metabolism in Glossina austeni

Class: Carbohydrate metabolism. Proteins placed by automatic annotation (unreviewed entries).

Member: aldose 1-epimerase (EC 5.1.3.3). Genes: GAUT008983 (A0A1A9UM45)
  alpha-D-glucose = beta-D-glucose [RHEA:10264]
  alpha-D-galactose = beta-D-galactose [RHEA:28675]
Member: UDP-glucose--hexose-1-phosphate uridylyltransferase (EC 2.7.7.12). Genes: GAUT020340 (A0A1A9UZ22)
  alpha-D-galactose 1-phosphate + UDP-alpha-D-glucose = alpha-D-glucose 1-phosphate + UDP-alpha-D-galactose [RHEA:13989]
Member: UDP-glucose 4-epimerase (EC 5.1.3.2); UDP-N-acetylglucosamine 4-epimerase (EC 5.1.3.7). Genes: GAUT003694 (A0A1A9UG26)
  UDP-alpha-D-glucose = UDP-alpha-D-galactose [RHEA:22168]
  UDP-N-acetyl-alpha-D-glucosamine = UDP-N-acetyl-alpha-D-galactosamine [RHEA:20517]
Member: aldose 1-epimerase (EC 5.1.3.3). Genes: GAUT008486 (A0A1A9ULP5), GAUT022962 (A0A1A9V1P5)
  alpha-D-galactose = beta-D-galactose [RHEA:28675]
